5-phospho-alpha-D-ribose 1-diphosphate biosynthesis in Pollutimonas harenae

Class: Metabolic intermediate biosynthesis. Proteins placed by automatic annotation (unreviewed entries).

Sub-pathway: 5-phospho-alpha-D-ribose 1-diphosphate from D-ribose 5-phosphate (route I)
Step 1 of 1: ribose-phosphate diphosphokinase (EC 2.7.6.1). Genes: prs (H0A62_14860, A0A853H8V0)
  D-ribose 5-phosphate + ATP = 5-phospho-alpha-D-ribose 1-diphosphate + AMP + H(+) [RHEA:15609]

Sub-pathway: 5-phospho-alpha-D-ribose 1-diphosphate from D-ribose 5-phosphate (route II)
Step 3 of 3: ribose 1,5-bisphosphate phosphokinase (EC 2.7.4.23). Genes: phnN (H0A62_09545, A0A853GYN9)
  alpha-D-ribose 1,5-bisphosphate + ATP = 5-phospho-alpha-D-ribose 1-diphosphate + ADP [RHEA:20109]
